Dimethylallyl diphosphate biosynthesis in Pseudoalteromonas porphyrae

Class: Isoprenoid biosynthesis. Proteins placed by automatic annotation (unreviewed entries).

Sub-pathway: dimethylallyl diphosphate from (2E)-4-hydroxy-3-methylbutenyl diphosphate
Step 1 of 1: 4-hydroxy-3-methylbut-2-enyl diphosphate reductase (EC 1.17.7.4). Genes: ispH (ADS77_05475, A0A0N1EP26)
  dimethylallyl diphosphate + 2 oxidized [2Fe-2S]-[ferredoxin] + H2O = (2E)-4-hydroxy-3-methylbut-2-enyl diphosphate + 2 reduced [2Fe-2S]-[ferredoxin] + 2 H(+) [RHEA:24825]
  isopentenyl diphosphate + 2 oxidized [2Fe-2S]-[ferredoxin] + H2O = (2E)-4-hydroxy-3-methylbut-2-enyl diphosphate + 2 reduced [2Fe-2S]-[ferredoxin] + 2 H(+) [RHEA:24488]
